One subsystem of Gut microbiome atlas model msp_1727, a genome-scale metabolic model of unclassified Alistipes (metagenomic species pangenome msp_1727): 4 reactions.
The model file names no subsystems; reactions are grouped by the subsystem or pathway that their identifiers have in BiGG, VMH, KEGG or MetaCyc, so a group may be only a fragment of its pathway.

- H2O + Taurocholate ⇌ Taurine + Cholate in the cytosol. Taurocholate amidohydrolase (EC 3.5.1.24), no gene assigned.
- H2O + Taurochenodeoxycholate ⇌ Taurine + Chenodiol in the cytosol. chenodeoxycholoyltaurine amidohydrolase (EC 3.5.1.24, 3.5.1.74), no gene assigned.
- H2O + Glycochenodeoxycholate ⇌ Glycine + Chenodiol in the cytosol. Glycochenodeoxycholate amidohydrolase (EC 3.5.1.24), no gene assigned.
- H2O + Glycocholate ⇌ Glycine + Cholate in the cytosol. Glycocholate amidohydrolase (EC 3.5.1.24), no gene assigned.

Subsystem: Primary bile acid biosynthesis